Molybdopterin biosynthesis in Brucella melitensis bv. 1 str. 16M

Class: Cofactor biosynthesis. Proteins placed by automatic annotation (unreviewed entries).

Member: molybdopterin adenylyltransferase (EC 2.7.7.75). Genes: BMEII0773 (Q8YBW3)
  molybdopterin + ATP + H(+) = adenylyl-molybdopterin + diphosphate [RHEA:31331]
Member: molybdopterin molybdotransferase (EC 2.10.1.1). Genes: BMEI0841 (Q8YHG0)
  adenylyl-molybdopterin + molybdate = Mo-molybdopterin + AMP + H(+) [RHEA:35047]
Other members. Genes: BMEI1902 (Q8YEH6), BMEI1253 (Q8YGA7)
